Gut microbiome atlas model msp_1249: Cyanoamino acid metabolism
Organism: unclassified Prevotella (metagenomic species pangenome msp_1249)
5 reactions.
The model file names no subsystems; reactions are grouped by the subsystem or pathway that their identifiers have in BiGG, VMH, KEGG or MetaCyc, so a group may be only a fragment of its pathway.

1. gamma-Amino-gamma-cyanobutanoate aminohydrolase (rxn01377), EC 3.5.5.1
   NH3 + L-Glutamate -> 2 H2O + H+ + 4-Amino-4-cyanobutanoic acid  (cytosol)

2. amygdalin beta-glucosidase (rxn02139), EC 3.2.1.117
   H2O + (R)-Amygdalin -> D-Glucose + (R)-Prunasin  (cytosol)

3. (R)-Prunasin beta-D-glucohydrolase (rxn01860), EC 3.2.1.118
   H2O + (R)-Prunasin -> D-Glucose + Mandelonitrile  (cytosol)

4. alpha-Aminopropiononitrile aminohydrolase (rxn02525), EC 3.5.5.1
   NH3 + Alanine -> 2 H2O + H+ + alpha-Aminopropiononitrile  (cytosol)

5. nitrilase (rxn09519), EC 3.5.5.1
   NH3 + L-Alanine -> 2 H2O + H+ + alpha-Aminopropiononitrile  (cytosol)